Subunit: ZCCHC8
Organism: Homo sapiens

Predicted complexes listed under this subunit:
- RBM11, ZCCHC8 [hu.MAP2]
- RBM11, ZCCHC8, RBM7 [hu.MAP2]
- ZCCHC8, NFATC2IP, RBM7 [hu.MAP]